Organism: Mycobacterium vicinigordonae. Proteins placed by automatic annotation (unreviewed entries).

Other members. Genes: H0P51_03200 (A0A7D6E0K2)

Pathway: guanine degradation (purine metabolism) in Mycobacterium vicinigordonae.
